Riboflavin/FAD biosynthesis in Azorhizobium caulinodans ORS 571

Genome GCF_000010525.1 (Alphaproteobacteria); 8 of 12 orthologous groups present.

- ribA, GTP cyclohydrolase II (COG0807; EC 3.5.4.25): AZC_RS16005 (WP_012171626.1, 435 aa), AZC_RS21400 (WP_012172692.1, 370 aa)
  GTP + 4 H2O = 2,5-diamino-6-hydroxy-4-(5-phosphoribosylamino)-pyrimidine + formate + 2 phosphate + 3 H(+)
- ArfB, 2-amino-5-formylamino-6-ribosylaminopyrimidin-4-one 5'-monophosphate deformylase (COG1402; EC 3.5.1.102): AZC_RS15045 (WP_012171435.1, 233 aa)
  2-amino-5-formylamino-6-(5-phospho-D-ribosylamino)pyrimidin-4(3H)-one + H2O = 2,5-diamino-6-(1-D-ribosylamino)pyrimidin-4(3H)-one 5'-phosphate + formate + H(+)
- RibD1, Diaminohydroxyphosphoribosylaminopyrimidine deaminase (COG0117; EC 3.5.4.26): AZC_RS06500 (WP_244421846.1, 362 aa)
  2,5-diamino-6-hydroxy-4-(5-phosphoribosylamino)-pyrimidine + H2O + H(+) = 5-amino-6-(5-phospho-D-ribosylamino)uracil + NH4(+)
- RibD2, 5-amino-6-(5-phosphoribosylamino)uracil reductase (COG1985; EC 1.1.1.193): AZC_RS06500 (WP_244421846.1, 362 aa), AZC_RS21395 (WP_012172691.1, 246 aa)
  5-amino-6-(5-phospho-D-ribitylamino)uracil + NADP(+) = 5-amino-6-(5-phospho-D-ribosylamino)uracil + NADPH + H(+)
- RibB, 3,4-dihydroxy-2-butanone 4-phosphate synthase (COG0108; EC 4.1.99.12): AZC_RS16005 (WP_012171626.1, 435 aa)
  D-ribulose 5-phosphate = (2S)-2-hydroxy-3-oxobutyl phosphate + formate + H(+)
- RibE, 6,7-dimethyl-8-ribityllumazine synthase (COG0054; EC 2.5.1.78): AZC_RS06510 (WP_012169796.1, 162 aa)
  (2S)-2-hydroxy-3-oxobutyl phosphate + 5-amino-6-(D-ribitylamino)uracil = 6,7-dimethyl-8-(1-D-ribityl)lumazine + phosphate + 2 H2O + H(+)
- RibC, Riboflavin synthase (COG0307; EC 2.5.1.9): AZC_RS06505 (WP_012169795.1, 203 aa)
  2 6,7-dimethyl-8-(1-D-ribityl)lumazine + H(+) = 5-amino-6-(D-ribitylamino)uracil + riboflavin
- RibF1, FAD synthase (COG0196; EC 2.7.7.2): AZC_RS00490 (WP_244421771.1, 312 aa)
  FMN + ATP + H(+) = FAD + diphosphate
Not found in this genome: gch3 (COG2429), RibCA (COG1731), RifK (COG1339), RibL (COG0615)
